Glyoxylate cycle in Ornithinimicrobium cerasi

Class: Carbohydrate metabolism. Proteins placed by automatic annotation (unreviewed entries).

Sub-pathway: (S)-malate from isocitrate
Step 2 of 2: malate synthase (EC 2.3.3.9). Genes: SAMN05421879_104112 (A0A285VLQ5)
  glyoxylate + acetyl-CoA + H2O = (S)-malate + CoA + H(+) [RHEA:18181]
